# Cep164
Organism: Rattus norvegicus (translated from human by orthology)
Identifier: M0R9A9

Regulation collected from pathway and interaction resources:
A6J4J4 activates Cep164 [RLIMS-P, SPIKE, dbPTM; PMID 18283122]
Atr activates Cep164 [PhosphoSite, SPIKE, Wang, dbPTM; PMID 18283122]
Xpa activates Cep164 [SPIKE; PMID 19197159]
Signalling regulators without a cited paper, each inhibits Cep164: Ywhaz [Wang]
Binding partners, no direction known: A6J0X7 [IntAct, Lit-BM-17; PMID 22863007]; Ttbk2 [HINT, IntAct, Lit-BM-17; PMID 22863007, 33961781]